A KEGG organism pathway
Organism: Vulpes lagopus (Arctic fox) (Eukaryotes > Animals > Mammals > Carnivora)
Projected from a reference pathway through KEGG orthologs, so not all of it need apply to this organism.

## Reactions
  Succinate + Quinone => Fumarate + Hydroquinone. Quinone + Succinate <=> Hydroquinone + Fumarate (R02164, EC 1.3.5.1). Catalysed by succinate dehydrogenase (ubiquinone) flavoprotein subunit: SDHA (121477422); succinate dehydrogenase (ubiquinone) iron-sulfur subunit: SDHB (121496660); succinate dehydrogenase (ubiquinone) cytochrome b560 subunit: SDHC (121471960), 121487600; succinate dehydrogenase (ubiquinone) membrane anchor subunit: SDHD (121499656).
  Ubiquinone + NADH + H+ => Ubiquinol + NAD+. Ubiquinone + NADH + H+ + 4 H+ <=> Ubiquinol + NAD+ + 4 H+ (R11945, EC 7.1.1.2). Catalysed by NADH-ubiquinone oxidoreductase chain 1: ND1 (23629759); NADH-ubiquinone oxidoreductase chain 2: ND2 (23629747); NADH-ubiquinone oxidoreductase chain 3: ND3 (23629753); NADH-ubiquinone oxidoreductase chain 4: ND4 (23629755); NADH-ubiquinone oxidoreductase chain 4L: ND4L (23629754); NADH-ubiquinone oxidoreductase chain 5: ND5 (23629756); NADH-ubiquinone oxidoreductase chain 6: ND6 (23629757); NADH dehydrogenase (ubiquinone) Fe-S protein 1: NDUFS1 (121480600); NADH dehydrogenase (ubiquinone) Fe-S protein 2: NDUFS2 (121471392); NADH dehydrogenase (ubiquinone) Fe-S protein 3: NDUFS3 (121471242); NADH dehydrogenase (ubiquinone) Fe-S protein 7: NDUFS7 (121495617); NADH dehydrogenase (ubiquinone) Fe-S protein 8: NDUFS8 (121472262); NADH dehydrogenase (ubiquinone) flavoprotein 1: NDUFV1 (121471864); NADH dehydrogenase (ubiquinone) flavoprotein 2: NDUFV2 (121500930).
  Ubiquinone + Succinate <=> Ubiquinol + Fumarate (R13223, EC 1.3.5.1). Catalysed by succinate dehydrogenase (ubiquinone) flavoprotein subunit: SDHA; succinate dehydrogenase (ubiquinone) iron-sulfur subunit: SDHB.

## Other genes on the map
  121485588: cytochrome b-c1 complex subunit Rieske, mitochondrial [K00411; EC 7.1.1.8]
  CYTB (23629758): cytochrome b [K00412]
  121498717: cytochrome c1, heme protein, mitochondrial [K00413]
  121496068: cytochrome b-c1 complex subunit 1, mitochondrial isoform X1 [K00414]
  121487529: cytochrome b-c1 complex subunit 2, mitochondrial [K00415]
  121481241: cytochrome b-c1 complex subunit 6, mitochondrial isoform X1 [K00416]
  121498800: cytochrome b-c1 complex subunit 7 [K00417]
  121478804: cytochrome b-c1 complex subunit 8 [K00418]
  121483881: cytochrome b-c1 complex subunit 8 [K00418]
  121495960: cytochrome b-c1 complex subunit 8 [K00418]
  121496096: cytochrome b-c1 complex subunit 8 [K00418]
  121475680: cytochrome b-c1 complex subunit 9 [K00419]
  121495624: cytochrome b-c1 complex subunit 10 [K00420]
  PPA1 (121488236): inorganic pyrophosphatase isoform X1 [K01507; EC 3.6.1.1]
  121491437: inorganic pyrophosphatase 2, mitochondrial-like [K01507; EC 3.6.1.1]
  PPA2 (121493262): inorganic pyrophosphatase 2, mitochondrial isoform X1 [K01507; EC 3.6.1.1]
  ATP4A (121479246): potassium-transporting ATPase alpha chain 1 [K01542; EC 7.2.2.19]
  ATP4B (121477139): potassium-transporting ATPase subunit beta [K01543; EC 7.2.2.19]
  ATP12A (121497686): potassium-transporting ATPase alpha chain 2 [K01544; EC 7.2.2.19]
  ATP8 (23629750): ATP synthase F0 subunit 8 [K02125]
  ATP6 (23629751): ATP synthase F0 subunit 6 [K02126]
  121487278: ATP synthase F(0) complex subunit B1, mitochondrial [K02127]
  ATP5MC1 (121472595): ATP synthase F(0) complex subunit C1, mitochondrial [K02128]
  121476362: ATP synthase F(0) complex subunit C1, mitochondrial-like [K02128]
  121480226: ATP synthase F(0) complex subunit C1, mitochondrial-like [K02128]
  ATP5MC2 (121480369): ATP synthase F(0) complex subunit C2, mitochondrial isoform X1 [K02128]
  121494943: ATP synthase F(0) complex subunit C2, mitochondrial-like [K02128]
  121496296: ATP synthase F(0) complex subunit C2, mitochondrial-like [K02128]
  121497567: ATP synthase F(0) complex subunit C2, mitochondrial-like [K02128]
  ATP5MC3 (121501566): ATP synthase F(0) complex subunit C3, mitochondrial [K02128]
  121482523: F-type H+-transporting ATPase subunit e [K02129]
  121475682: ATP synthase subunit f, mitochondrial-like [K02130]
  121497948: ATP synthase subunit f, mitochondrial-like [K02130]
  121473935: ATP synthase-coupling factor 6, mitochondrial-like [K02131]
  121477083: ATP synthase-coupling factor 6, mitochondrial-like [K02131]
  ATP5PF (121479306): ATP synthase-coupling factor 6, mitochondrial [K02131]
  121479375: LOW QUALITY PROTEIN: uncharacterized protein LOC121479375 [K02132]
  ATP5F1A (121497526): ATP synthase subunit alpha, mitochondrial [K02132]
  ATP5F1B (121492007): ATP synthase subunit beta, mitochondrial [K02133; EC 7.1.2.2]
  ATP5F1D (121494345): ATP synthase subunit delta, mitochondrial [K02134]
  ATP5F1E (121478029): ATP synthase subunit epsilon, mitochondrial [K02135]
  ATP5F1C (121497456): ATP synthase subunit gamma, mitochondrial isoform X1 [K02136]
  ATP5PO (121479590): ATP synthase subunit O, mitochondrial [K02137]
  121490919: ATP synthase subunit O, mitochondrial-like [K02137]
  121478265: ATP synthase subunit d, mitochondrial-like [K02138]
  121478568: ATP synthase subunit d, mitochondrial-like [K02138]
  121481999: ATP synthase subunit d, mitochondrial-like [K02138]
  121482347: ATP synthase subunit d, mitochondrial-like [K02138]
  121486442: ATP synthase subunit d, mitochondrial-like [K02138]
  121489008: ATP synthase subunit d, mitochondrial-like [K02138]
  121500417: ATP synthase subunit d, mitochondrial [K02138]
  121490108: F-type H+-transporting ATPase subunit g [K02140]
  ATP5MG (121500835): F-type H+-transporting ATPase subunit g [K02140]
  ATP6V1H (121498832): V-type proton ATPase subunit H isoform X1 [K02144]
  ATP6V1A (121484682): V-type proton ATPase catalytic subunit A [K02145; EC 7.1.2.2]
  ATP6V0D2 (121499105): V-type proton ATPase subunit d 2 [K02146]
  ATP6V0D1 (121500228): V-type proton ATPase subunit d 1 [K02146]
  ATP6V1B1 (121491152): V-type proton ATPase subunit B, kidney isoform [K02147]
  ATP6V1B2 (121497830): V-type proton ATPase subunit B, brain isoform [K02147]
  ATP6V1C2 (121490915): V-type proton ATPase subunit C 2 isoform X1 [K02148]
  ATP6V1C1 (121498989): V-type proton ATPase subunit C 1 [K02148]
  ATP6V1D (121492768): V-type proton ATPase subunit D [K02149]
  ATP6V1E1 (121480260): V-type proton ATPase subunit E 1 isoform X1 [K02150]
  ATP6V1E2 (121490545): V-type proton ATPase subunit E 2 [K02150]
  121500085: V-type proton ATPase subunit E 1-like isoform X1 [K02150]
  ATP6V1F (121474860): V-type proton ATPase subunit F [K02151]
  ATP6V1G2 (121471863): V-type proton ATPase subunit G 2 isoform X1 [K02152]
  121494167: V-type proton ATPase subunit G 1-like [K02152]
  ATP6V1G1 (121495796): V-type proton ATPase subunit G 1 [K02152]
  ATP6V1G3 (121500760): V-type proton ATPase subunit G 3 isoform X1 [K02152]
  121479374: V-type proton ATPase subunit e 2-like [K02153]
  121481652: V-type proton ATPase subunit e 1-like [K02153]
  ATP6V0E1 (121487914): V-type proton ATPase subunit e 1 [K02153]
  ATP6V0E2 (121489377): V-type proton ATPase subunit e 2 [K02153]
  121492519: V-type proton ATPase subunit e 1-like [K02153]
  ATP6V0A1 (121472873): V-type proton ATPase 116 kDa subunit a1 isoform X1 [K02154]
  ATP6V0A2 (121475681): V-type proton ATPase 116 kDa subunit a2 [K02154]
  ATP6V0A4 (121489301): V-type proton ATPase 116 kDa subunit a [K02154]
  TCIRG1 (121501494): V-type proton ATPase 116 kDa subunit a3 [K02154]
  ATP6V0C (121488304): V-type proton ATPase 16 kDa proteolipid subunit [K02155]
  COX1 (23629748): cytochrome c oxidase subunit I [K02256; EC 7.1.1.9]
  121488258: protoheme IX farnesyltransferase, mitochondrial-like [K02257; EC 2.5.1.141]
  121499775: protoheme IX farnesyltransferase, mitochondrial isoform X1 [K02257; EC 2.5.1.141]
  121472763: cytochrome c oxidase assembly protein subunit 11 [K02258]
  COX15 (121484660): cytochrome c oxidase assembly protein COX15 homolog [K02259; EC 1.17.99.9]
  121473399: cytochrome c oxidase assembly protein subunit 17 [K02260]
  COX2 (23629749): cytochrome c oxidase subunit II [K02261]
  COX3 (23629752): cytochrome c oxidase subunit III [K02262]
  121472989: cytochrome c oxidase subunit 4 isoform 1, mitochondrial-like [K02263]
  121477740: cytochrome c oxidase subunit 4 isoform 2, mitochondrial [K02263]
  121497097: cytochrome c oxidase subunit 4 isoform 1, mitochondrial-like [K02263]
  121500236: cytochrome c oxidase subunit 4 isoform 1, mitochondrial [K02263]
  121485330: cytochrome c oxidase subunit 5A, mitochondrial [K02264]
  121471705: cytochrome c oxidase subunit 5B, mitochondrial-like [K02265]
  121480374: cytochrome c oxidase subunit 5B, mitochondrial-like [K02265]
  121491245: cytochrome c oxidase subunit 5B, mitochondrial [K02265]
  121475436: cytochrome c oxidase subunit 6A1, mitochondrial [K02266]
  121488341: cytochrome c oxidase subunit 6A2, mitochondrial isoform X1 [K02266]
  121485052: cytochrome c oxidase subunit 6B2 isoform X1 [K02267]
  121485797: cytochrome c oxidase subunit 6B1 [K02267]
  121491039: cytochrome c oxidase subunit 6B1-like [K02267]
  121496730: cytochrome c oxidase subunit 6B1-like [K02267]
  121498660: cytochrome c oxidase subunit 6C [K02268]
  121483806: cytochrome c oxidase subunit 7A-related protein, mitochondrial [K02270]
  121485169: cytochrome c oxidase subunit 7A1, mitochondrial [K02270]
  121491937: cytochrome c oxidase subunit 7A2, mitochondrial [K02270]
  COX7A2L (121492120): cytochrome c oxidase subunit 7A-related protein, mitochondrial isoform X1 [K02270]
  121492953: cytochrome c oxidase subunit 7A2, mitochondrial-like [K02270]
  121474273: cytochrome c oxidase subunit 7B2, mitochondrial [K02271]
  121477994: cytochrome c oxidase subunit 7B, mitochondrial-like [K02271]
  121478414: cytochrome c oxidase subunit 7B, mitochondrial-like [K02271]
  121482288: cytochrome c oxidase subunit 7B, mitochondrial [K02271]
  121497750: cytochrome c oxidase subunit 7B, mitochondrial-like [K02271]
  121478606: cytochrome c oxidase subunit 7C, mitochondrial-like [K02272]
  121489922: cytochrome c oxidase subunit 7C, mitochondrial [K02272]
  121492391: cytochrome c oxidase subunit 7C, mitochondrial-like [K02272]
  121497079: cytochrome c oxidase subunit 7C, mitochondrial-like [K02272]
  121475302: cytochrome c oxidase subunit 8A, mitochondrial-like [K02273]
  121482801: cytochrome c oxidase subunit 8A, mitochondrial-like [K02273]
  121489690: cytochrome c oxidase subunit 8A, mitochondrial-like [K02273]
  121501410: cytochrome c oxidase subunit 8A, mitochondrial [K02273]
  ATP6V0B (121481676): V-type proton ATPase 21 kDa proteolipid subunit [K03661]
  ATP6AP1 (121483400): V-type proton ATPase subunit S1 [K03662]
  121486326: NADH dehydrogenase [ubiquinone] iron-sulfur protein 4, mitochondrial-like [K03937]
  NDUFS4 (121487827): NADH dehydrogenase [ubiquinone] iron-sulfur protein 4, mitochondrial [K03937]
  NDUFS5 (121481609): NADH dehydrogenase [ubiquinone] iron-sulfur protein 5 [K03938]
  NDUFS6 (121477553): NADH dehydrogenase [ubiquinone] iron-sulfur protein 6, mitochondrial [K03939]
  NDUFV3 (121479502): NADH dehydrogenase [ubiquinone] flavoprotein 3, mitochondrial isoform X1 [K03944]
  NDUFA1 (121483574): NADH dehydrogenase [ubiquinone] 1 alpha subcomplex subunit 1 [K03945]
  121493526: NADH dehydrogenase [ubiquinone] 1 alpha subcomplex subunit 1 [K03945]
  121479013: LOW QUALITY PROTEIN: NADH dehydrogenase [ubiquinone] 1 alpha subcomplex subunit 2-like [K03946]
  121488990: NADH dehydrogenase [ubiquinone] 1 alpha subcomplex subunit 2-like [K03946]
  121495658: NADH dehydrogenase [ubiquinone] 1 alpha subcomplex subunit 2-like [K03946]
  NDUFA2 (121497618): NADH dehydrogenase [ubiquinone] 1 alpha subcomplex subunit 2 [K03946]
  NDUFA3 (121484318): NADH dehydrogenase [ubiquinone] 1 alpha subcomplex subunit 3 [K03947]
  121489210: NADH dehydrogenase [ubiquinone] 1 alpha subcomplex subunit 3-like [K03947]
  COXFA4 (121474904): cytochrome c oxidase subunit NDUFA4 [K03948]
  121477165: cytochrome c oxidase subunit NDUFA4-like [K03948]
  121484898: cytochrome c oxidase subunit NDUFA4-like [K03948]
  121488680: cytochrome c oxidase subunit NDUFA4-like [K03948]
  121490077: cytochrome c oxidase subunit NDUFA4 [K03948]
  121490982: cytochrome c oxidase subunit NDUFA4-like [K03948]
  COXFA4L2 (121491446): NADH dehydrogenase [ubiquinone] 1 alpha subcomplex subunit 4-like 2 [K03948]
  121493054: cytochrome c oxidase subunit NDUFA4-like [K03948]
  121494305: cytochrome c oxidase subunit NDUFA4-like [K03948]
  121495247: cytochrome c oxidase subunit NDUFA4-like [K03948]
  NDUFA5 (121474681): NADH dehydrogenase [ubiquinone] 1 alpha subcomplex subunit 5 [K03949]
  NDUFA6 (121490800): NADH dehydrogenase [ubiquinone] 1 alpha subcomplex subunit 6 [K03950]
  NDUFA7 (121494964): NADH dehydrogenase [ubiquinone] 1 alpha subcomplex subunit 7 [K03951]
  NDUFA8 (121474096): NADH dehydrogenase [ubiquinone] 1 alpha subcomplex subunit 8 [K03952]
  NDUFA9 (121480080): NADH dehydrogenase [ubiquinone] 1 alpha subcomplex subunit 9, mitochondrial [K03953]
  NDUFA10 (121497517): NADH dehydrogenase [ubiquinone] 1 alpha subcomplex subunit 10, mitochondrial [K03954]
  121480128: acyl carrier protein, mitochondrial [K03955]
  NDUFAB1 (121486485): acyl carrier protein, mitochondrial [K03955]
  NDUFA11 (121494608): NADH dehydrogenase [ubiquinone] 1 alpha subcomplex subunit 11 [K03956]
  121486758: NADH dehydrogenase [ubiquinone] 1 beta subcomplex subunit 1-like [K03957]
  NDUFB1 (121493192): NADH dehydrogenase [ubiquinone] 1 beta subcomplex subunit 1 [K03957]
  121494694: NADH dehydrogenase [ubiquinone] 1 beta subcomplex subunit 1-like [K03957]
  121501157: NADH dehydrogenase [ubiquinone] 1 beta subcomplex subunit 1 [K03957]
  121482582: NADH dehydrogenase [ubiquinone] 1 beta subcomplex subunit 2, mitochondrial-like [K03958]
  NDUFB2 (121489530): NADH dehydrogenase [ubiquinone] 1 beta subcomplex subunit 2, mitochondrial [K03958]
  NDUFB3 (121480538): NADH dehydrogenase [ubiquinone] 1 beta subcomplex subunit 3 [K03959]
  NDUFB4 (121474623): NADH dehydrogenase [ubiquinone] 1 beta subcomplex subunit 4 [K03960]
  NDUFB5 (121477548): NADH dehydrogenase [ubiquinone] 1 beta subcomplex subunit 5, mitochondrial [K03961]
  NDUFB6 (121495392): NADH dehydrogenase [ubiquinone] 1 beta subcomplex subunit 6 [K03962]
  NDUFB7 (121494405): NADH dehydrogenase [ubiquinone] 1 beta subcomplex subunit 7 [K03963]
  NDUFB8 (121485817): NADH dehydrogenase [ubiquinone] 1 beta subcomplex subunit 8, mitochondrial [K03964]
  NDUFB9 (121498780): NADH dehydrogenase [ubiquinone] 1 beta subcomplex subunit 9 [K03965]
  NDUFB10 (121487695): NADH dehydrogenase [ubiquinone] 1 beta subcomplex subunit 10 [K03966]
  NDUFC1 (121493923): NADH dehydrogenase [ubiquinone] 1 subunit C1, mitochondrial [K03967]
  121498612: NADH dehydrogenase [ubiquinone] 1 subunit C1, mitochondrial-like [K03967]
  NDUFC2 (121476412): NADH dehydrogenase [ubiquinone] 1 subunit C2 [K03968]
  121474881: cytochrome c [K08738]
  121480404: cytochrome c-like [K08738]
  121482342: cytochrome c-like [K08738]
  121488803: cytochrome c-like [K08738]
  NDUFB11 (121483164): NADH dehydrogenase [ubiquinone] 1 beta subcomplex subunit 11, mitochondrial [K11351]
  NDUFA12 (121481642): NADH dehydrogenase [ubiquinone] 1 alpha subcomplex subunit 12 [K11352]
  NDUFA13 (121496004): NADH dehydrogenase [ubiquinone] 1 alpha subcomplex subunit 13 [K11353]
  LHPP (121484351): phospholysine phosphohistidine inorganic pyrophosphate phosphatase [K11725; EC 3.6.1.1, 3.1.3.-]

This pathway is Oxidative phosphorylation - Vulpes lagopus (Arctic fox).
KEGG pathway vlg00190
Class: Metabolism > Energy metabolism

## Modules complete in this genome
  NADH:ubiquinone oxidoreductase, mitochondria (M00142)
  NADH dehydrogenase (ubiquinone) Fe-S protein/flavoprotein complex, mitochondria (M00143)
  NADH dehydrogenase (ubiquinone) 1 alpha subcomplex (M00146)
  NADH dehydrogenase (ubiquinone) 1 beta subcomplex (M00147)
  Succinate dehydrogenase (ubiquinone) (M00148)
  Cytochrome bc1 complex respiratory unit (M00151)
  Cytochrome bc1 complex (M00152)
  Cytochrome c oxidase (M00154)
  F-type ATPase, eukaryotes (M00158)
  V-type ATPase, eukaryotes (M00160)
